Organism: Gonium pectorale. Proteins placed by automatic annotation (unreviewed entries).

Sub-pathway: succinate from succinyl-CoA (ligase route)
Step 1 of 1: succinate--CoA ligase (ADP-forming) (EC 6.2.1.5). Genes: GPECTOR_70g513 (A0A150G333), GPECTOR_14g132 (A0A150GM13)
  succinate + ATP + CoA = succinyl-CoA + ADP + phosphate [RHEA:17661]

Sub-pathway: fumarate from succinate (eukaryal route)
Step 1 of 1: succinate dehydrogenase (EC 1.3.5.1). Genes: GPECTOR_28g788 (A0A150GEU4), GPECTOR_10g894 (A0A150GR50)
  a quinone + succinate = fumarate + a quinol [RHEA:40523]

Pathway: tricarboxylic acid cycle (carbohydrate metabolism) in Gonium pectorale.
